One subsystem of Path2Models BMID000000140887, a genome-scale metabolic model of Monosiga brevicollis MX1: 2 reactions and 8 genes.
The model assigns no subsystems; reactions are grouped by the KEGG pathway of their KEGG reaction, so a group may be only a fragment of its pathway. Arrows are two-way because the pipeline did not curate directions.

1. MNXR59959_i, EC 2.4.1.122
   UDP + Peptide beta-D-galactosyl-(1->3)-N-acetyl-alpha-D-galactosaminyl-L-serine <=> MNXM5996 + UDP-alpha-D-galactose  (intracellular)
   Genes: MONBRDRAFT_22031

2. MNXR59958_i, EC 2.4.1.41
   UDP + MNXM5996 <=> UDP-N-acetyl-alpha-D-galactosamine + Protein serine  (intracellular)
   Genes: MONBRDRAFT_23972 or MONBRDRAFT_24325 or MONBRDRAFT_27397 or MONBRDRAFT_29734 or MONBRDRAFT_32151 or MONBRDRAFT_37866 or MONBRDRAFT_38577

Genes: MONBRDRAFT_23972, MONBRDRAFT_24325, MONBRDRAFT_27397, MONBRDRAFT_29734, MONBRDRAFT_32151, MONBRDRAFT_37866, MONBRDRAFT_38577, MONBRDRAFT_22031

Subsystem: Mucin type O-Glycan biosynthesis